One subsystem of Chlorella Ohadii GEM (fayazsoleymani/c_ohadii_GEM), a genome-scale metabolic model of Chlorella ohadii: 3 reactions and 3 genes.
The model file names no subsystems; reactions are grouped by the subsystem or pathway that their identifiers have in BiGG, VMH, KEGG or MetaCyc, so a group may be only a fragment of its pathway.

1. dihydroneopterin triphosphate pyrophosphohydrolase;dihydroneopterin triphosphate diphosphatase, EC 3.6.1.67
   7,8-dihydroneopterin 3'-triphosphate [cytoplasm] + H2O [cytoplasm] + 0.000156318 prot_KAI7837050.1 [0] → 7,8-dihydroneopterin 3'-phosphate [cytoplasm] + diphosphate [cytoplasm] + H+ [cytoplasm]
   Genes: KAI7838259.1

2. ATP:2-amino-4-hydroxy-6-hydroxymethyl-7,8-dihydropteridine 6-diphosphotransferase;2-amino-4-hydroxy-6-hydroxymethyldihydropteridine pyrophosphokinase;2-amino-4-hydroxy-6-hydroxymethyldihydropteridine diphosphokinase;6-hydroxymethyl-7,8-dihydropterin pyrophosphokinase, EC 2.7.6.3
   6-(hydroxymethyl)-7,8-dihydropterin + ATP → (7,8-dihydropterin-6-yl)methyl diphosphate + H+ + AMP  (mitochondrion)
   Genes: KAI7839512.1

3. dihydroneopterin aldolase;7,8-dihydroneopterin aldolase, EC 4.1.2.25
   D-erythro-7,8-dihydroneopterin [mitochondrion] → pmet_H2NEOPTERINALDOL-RXN [0]
   Genes: KAI7836408.1 and KAI7839512.1

Subsystem: 6-hydroxymethyl-dihydropterin diphosphate biosynthesis I